Molybdopterin biosynthesis in Cocos nucifera

Class: Cofactor biosynthesis. Proteins placed by automatic annotation (unreviewed entries).

Member: molybdopterin molybdotransferase (EC 2.10.1.1); molybdopterin adenylyltransferase (EC 2.7.7.75). Genes: COCNU_02G007940 (A0A8K0HYU9)
  adenylyl-molybdopterin + molybdate = Mo-molybdopterin + AMP + H(+) [RHEA:35047]
  molybdopterin + ATP + H(+) = adenylyl-molybdopterin + diphosphate [RHEA:31331]
Member: molybdopterin-synthase adenylyltransferase (EC 2.7.7.80); molybdopterin synthase sulfurtransferase (EC 2.8.1.11). Genes: MOCS3 (COCNU_06G006150, A0A8K0IBZ6)
  [molybdopterin-synthase sulfur-carrier protein]-C-terminal Gly-Gly + ATP + H(+) = [molybdopterin-synthase sulfur-carrier protein]-C-terminal Gly-Gly-AMP + diphosphate [RHEA:43616]
  [molybdopterin-synthase sulfur-carrier protein]-C-terminal Gly-Gly-AMP + S-sulfanyl-L-cysteinyl-[cysteine desulfurase] + AH2 = [molybdopterin-synthase sulfur-carrier protein]-C-terminal-Gly-aminoethanethioate + L-cysteinyl-[cysteine desulfurase] + A + AMP + 2 H(+) [RHEA:48612]
Member: cyclic pyranopterin monophosphate synthase (EC 4.6.1.17). Genes: COCNU_02G004110 (A0A8K0HY85)
  (8S)-3',8-cyclo-7,8-dihydroguanosine 5'-triphosphate = cyclic pyranopterin phosphate + diphosphate [RHEA:49580]
Member: cyclic pyranopterin monophosphate synthase (EC 4.6.1.17); GTP 3',8-cyclase (EC 4.1.99.22). Genes: COCNU_01G007300 (A0A8K0HUA5)
  (8S)-3',8-cyclo-7,8-dihydroguanosine 5'-triphosphate = cyclic pyranopterin phosphate + diphosphate [RHEA:49580]
  GTP + AH2 + S-adenosyl-L-methionine = (8S)-3',8-cyclo-7,8-dihydroguanosine 5'-triphosphate + 5'-deoxyadenosine + L-methionine + A + H(+) [RHEA:49576]
